# Chloroalkane and chloroalkene degradation - Nitrosospira multiformis
KEGG pathway nmu00625
Organism: Nitrosospira multiformis (Prokaryotes > Bacteria > Betaproteobacteria > Nitrosospira)
The steps and any description are KEGG's general ones. This genome's genes are matched to them by orthology.
Class: Metabolism > Xenobiotics biodegradation and metabolism

## Reactions
trans-3-Chloro-2-propene-1-ol => trans-3-Chloroallyl aldehyde. trans-3-Chloro-2-propene-1-ol + NAD+ <=> trans-3-Chloroallyl aldehyde + NADH + H+ (R05233, EC 1.1.1.1). Catalysed by S-(hydroxymethyl)glutathione dehydrogenase / alcohol dehydrogenase: Nmul_A2272; alcohol dehydrogenase, propanol-preferring: Nmul_A1937.
cis-3-Chloro-2-propene-1-ol => cis-3-Chloroallyl aldehyde. cis-3-Chloro-2-propene-1-ol + NAD+ <=> cis-3-Chloroallyl aldehyde + NADH + H+ (R05234, EC 1.1.1.1). Catalysed by S-(hydroxymethyl)glutathione dehydrogenase / alcohol dehydrogenase: Nmul_A2272; alcohol dehydrogenase, propanol-preferring: Nmul_A1937.
